Oxidative phosphorylation in Flexivirga aerilata

Class: Energy metabolism. Proteins placed by automatic annotation (unreviewed entries).

Member: cytochrome-c oxidase (EC 7.1.1.9). Genes: ctaD (HJ588_11070, A0A849ASW1)
  4 Fe(II)-[cytochrome c] + O2 + 8 H(+)(in) = 4 Fe(III)-[cytochrome c] + 2 H2O + 4 H(+)(out) [RHEA:11436]
